XMP biosynthesis via de novo pathway in Leishmania mexicana MHOM/GT/2001/U1103

Class: Purine metabolism. Proteins placed by automatic annotation (unreviewed entries).

Sub-pathway: XMP from IMP
Step 1 of 1: IMP dehydrogenase (EC 1.1.1.205). Genes: GMPR (LMXM_17_0725, E9AR50), LMXM_19_1560 (E9ASA9)
  IMP + NAD(+) + H2O = XMP + NADH + H(+) [RHEA:11708]
